One subsystem of Gut microbiome atlas model msp_1053, a genome-scale metabolic model of unclassified Clostridiales Family XIII. Incertae Sedis (metagenomic species pangenome msp_1053): 4 reactions.
The model file names no subsystems; reactions are grouped by the subsystem or pathway that their identifiers have in BiGG, VMH, KEGG or MetaCyc, so a group may be only a fragment of its pathway.

reaction | equation | compartment | EC | gene rule | PMID
Cortolone:NAD+ oxidoreductase | NADH + H+ + Urocortisone → NAD + Cortolone | cytosol | 1.1.1.53 | - | -
Cortol:NAD+ oxidoreductase | NADH + H+ + Urocortisol → NAD + Cortol | cytosol | 1.1.1.53 | - | -
3alpha,20alpha,21-Trihydroxy-5beta-pregnane-11-one:NAD+ | NADH + H+ + 5beta-Pregnane-3alpha,21-diol-11,20-dione → NAD + 3alpha,20alpha,21-Trihydroxy-5beta-pregnane-11-one | cytosol | 1.1.1.53 | - | -
Pregnanediol:NAD+ oxidoreductase | NADH + H+ + 3alpha-Hydroxy-5beta-pregnane-20-one → NAD + Diol | cytosol | 1.1.1.53 | - | -

Subsystem: Steroid hormone biosynthesis